Pathway: Biosynthesis of vancomycin group antibiotics - Thiothrix winogradskyi
KEGG pathway twn01055
Organism: Thiothrix winogradskyi (Prokaryotes > Bacteria > other Gammaproteobacteria > Thiothrix)
Projected from a reference pathway through KEGG orthologs, so not all of it need apply to this organism.
Class: Metabolism > Metabolism of terpenoids and polyketides

Reactions:
- dTDP-glucose => dTDP-4-oxo-6-deoxy-D-glucose. dTDP-glucose <=> dTDP-4-oxo-6-deoxy-D-glucose + H2O (R06513, EC 4.2.1.46). Catalysed by dTDP-glucose 4,6-dehydratase: rfbB (L2Y54_13015).
- (S)-4-Hydroxymandelate => 4-Hydroxyphenylglyoxylate. (S)-4-Hydroxymandelate + Oxygen <=> 4-Hydroxyphenylglyoxylate + Hydrogen peroxide (R06633, EC 1.1.3.46). Catalysed by 4-hydroxymandelate oxidase: L2Y54_11885.
